Organism: Solanum tuberosum
Source: MapMan bin assignment (Mercator4 v7, UniTato)

Genes assigned to this bin (3):
- Sotub02g037490
- Soltu.DM.02G010940
- LOC102586089 (transcription factor TCP20)

MapMan bin: 27 > 1 > 2 > 2
Identifier: 27.1.2.2
Parent bin: Multi-process regulation > circadian clock system > morning element regulation
